Biotin biosynthesis in Amycolatopsis endophytica

Class: Cofactor biosynthesis. Proteins placed by automatic annotation (unreviewed entries).

Sub-pathway: 7,8-diaminononanoate from 8-amino-7-oxononanoate (SAM route)
Step 1 of 1: adenosylmethionine--8-amino-7-oxononanoate transaminase (EC 2.6.1.62). Genes: bioA (HNR02_003626, A0A853B503)
  (8S)-8-amino-7-oxononanoate + S-adenosyl-L-methionine = S-adenosyl-4-methylsulfanyl-2-oxobutanoate + (7R,8S)-7,8-diammoniononanoate [RHEA:16861]

Sub-pathway: biotin from 7,8-diaminononanoate
Step 1 of 2: dethiobiotin synthase (EC 6.3.3.3). Genes: bioD (HNR02_003628, A0A853B667)
  (7R,8S)-7,8-diammoniononanoate + CO2 + ATP = (4R,5S)-dethiobiotin + ADP + phosphate + 3 H(+) [RHEA:15805]
Step 2 of 2: biotin synthase (EC 2.8.1.6). Genes: bioB (HNR02_003629, A0A853B709)
  (4R,5S)-dethiobiotin + (sulfur carrier)-SH + 2 reduced [2Fe-2S]-[ferredoxin] + 2 S-adenosyl-L-methionine = (sulfur carrier)-H + biotin + 2 5'-deoxyadenosine + 2 L-methionine + 2 oxidized [2Fe-2S]-[ferredoxin] [RHEA:22060]
